Pathway: Thiamine metabolism - Microtus oregoni (creeping vole)
KEGG pathway morg00730
Organism: Microtus oregoni (creeping vole) (Eukaryotes > Animals > Mammals > Rodents)
Projected from a reference pathway through KEGG orthologs, so not all of it need apply to this organism.
Class: Metabolism > Metabolism of cofactors and vitamins

[Reactions]
  Thiamin monophosphate => Thiamine. Thiamin monophosphate + H2O <=> Thiamine + Orthophosphate (R02135, EC 3.1.3.1, 3.1.3.2). Catalysed by alkaline phosphatase: 121446913, 121446914, 121447122, 121447284, Alpl (121448213); low molecular weight phosphotyrosine protein phosphatase: 121463111.
  Thiamine => Thiamin diphosphate. ATP + Thiamine <=> AMP + Thiamin diphosphate (R00619, EC 2.7.6.2). Catalysed by thiamine pyrophosphokinase: Tpk1 (121435498).
  Thiamin diphosphate => Thiamin monophosphate. Thiamin diphosphate + H2O <=> Thiamin monophosphate + Orthophosphate (R00615, EC 3.6.1.15). Catalysed by nucleoside-triphosphatase: Ntpcr (121447156).
  Thiamin triphosphate => Thiamin diphosphate. Thiamin triphosphate + H2O <=> Thiamin diphosphate + Orthophosphate (R00618, EC 3.6.1.28). Catalysed by thiamine-triphosphatase: Thtpa (121434861).
  Thiamin diphosphate => Thiamin triphosphate. Thiamin diphosphate + ADP <=> Thiamin triphosphate + AMP (R11319, EC 2.7.4.3). Catalysed by adenylate kinase: Ak7 (121434431), Ak2 (121448432), Ak4 (121448680), Ak5 (121449301), 121459916, Ak8 (121462961), Ak1 (121463070).
  [Enzyme]-cysteine + L-Cysteine => [Enzyme]-S-sulfanylcysteine. [Enzyme]-cysteine + L-Cysteine <=> [Enzyme]-S-sulfanylcysteine + L-Alanine (R07460, EC 2.8.1.7). Catalysed by cysteine desulfurase: Nfs1 (121460368).
